One subsystem of Gut microbiome atlas model msp_0531, a genome-scale metabolic model of unclassified Muribaculaceae (metagenomic species pangenome msp_0531): 4 reactions.
The model file names no subsystems; reactions are grouped by the subsystem or pathway that their identifiers have in BiGG, VMH, KEGG or MetaCyc, so a group may be only a fragment of its pathway.

reaction | equation | compartment | EC | gene rule | PMID
1,3,4,6-Tetrachloro-1,4-cyclohexadiene chlorohydrolase | H2O + 1,3,4,6-Tetrachloro-1,4-cyclohexadiene <-> H+ + Cl- + 2,4,5-Trichloro-2,5-cyclohexadiene-1-ol | cytosol | 3.8.1.5 | - | -
rxn03671 | H2O + 2,4,5-Trichloro-2,5-cyclohexadiene-1-ol <-> H+ + Cl- + 2,5-Dichloro-2,5-cyclohexadiene-1,4-diol | cytosol | 3.8.1.5 | - | -
beta-hexachlorocyclohexane halidohydrolase | H2O + beta-BHC <-> H+ + Cl- + beta-2,3,4,5,6-Pentachlorocyclohexanol | cytosol | 3.8.1.5 | - | -
beta-2,3,4,5,6-Pentachlorocyclohexanol halidohydrolase | H2O + beta-2,3,4,5,6-Pentachlorocyclohexanol <-> H+ + Cl- + beta-2,3,5,6-Tetrachloro-1,4-cyclohexanediol | cytosol | 3.8.1.5 | - | -

Subsystem: Chlorocyclohexane and chlorobenzene degradation